MapMan bin: RNA processing > organelle machinery > pre-mRNA splicing > mitochondrial RNA splicing > group-II intron splicing > type-I splicing factor (nMAT1/2)
Species: Avicennia marina
Database: MapMan bin assignment (PLAZA 5.0)
Identifier: 16.11.4.2.1.2
Parent bin: RNA processing > organelle machinery > pre-mRNA splicing > mitochondrial RNA splicing > group-II intron splicing

Genes assigned to this bin (2):
- MSTRG.7485
- MSTRG.1965
